Organism: Setaria italica
Source: MapMan bin assignment (PLAZA 5.0)

Double-strand break kinase (1):
Seita.5G071600

Regulator (2):
Seita.1G308400, Seita.4G118700

Checkpoint activation (7):
Seita.1G100800 Seita.4G021400 Seita.4G283700 Seita.7G176100 Seita.8G062900 Seita.9G407200 Seita.9G473000

MapMan bin: DNA damage response > DNA damage sensing and signalling
Identifier: 14.1
Parent bin: DNA damage response
Child terms with annotated genes: DNA damage response > DNA damage sensing and signalling > DNA double-strand break response kinase (ATM) (1); DNA damage response > DNA damage sensing and signalling > DNA damage response regulator (SOG1) (2); DNA damage response > DNA damage sensing and signalling > DNA damage checkpoint activation (7)
